Organism: Mesorhizobium plurifarium. Proteins placed by automatic annotation (unreviewed entries).

Sub-pathway: (S)-ureidoglycolate from allantoate (aminidohydrolase route)
Step 1 of 1: allantoicase (EC 3.5.3.4). Genes: alc (MPL3356_70398, A0A090ECS9)
  allantoate + H2O = (S)-ureidoglycolate + urea [RHEA:11016]

Not placed at a step:
Member: ureidoglycolate lyase (EC 4.3.2.3). Genes: allA (MPL3356_170107, A0A090DMZ3)
  (S)-ureidoglycolate = urea + glyoxylate [RHEA:11304]

Pathway: (S)-allantoin degradation (nitrogen metabolism) in Mesorhizobium plurifarium.
